L-methionine biosynthesis via de novo pathway in Corynebacterium falsenii

Class: Amino-acid biosynthesis. Proteins placed by automatic annotation (unreviewed entries).

Sub-pathway: L-homoserine from L-aspartate
Step 1 of 3: aspartate kinase (EC 2.7.2.4). Genes: D3M95_03170 (A0A418Q966)
  L-aspartate + ATP = 4-phospho-L-aspartate + ADP [RHEA:23776]
Step 2 of 3: aspartate-semialdehyde dehydrogenase (EC 1.2.1.11). Genes: asd (D3M95_03175, A0A418Q9B0)
  L-aspartate 4-semialdehyde + phosphate + NADP(+) = 4-phospho-L-aspartate + NADPH + H(+) [RHEA:24284]
Step 3 of 3: homoserine dehydrogenase (EC 1.1.1.3). Genes: D3M95_07485 (A0A418Q6C7)
  L-homoserine + NAD(+) = L-aspartate 4-semialdehyde + NADH + H(+) [RHEA:15757]
  L-homoserine + NADP(+) = L-aspartate 4-semialdehyde + NADPH + H(+) [RHEA:15761]

Sub-pathway: L-methionine from L-homocysteine (MetE route)
Step 1 of 1: 5-methyltetrahydropteroyltriglutamate--homocysteine S-methyltransferase (EC 2.1.1.14). Genes: metE (D3M95_10235, A0A418Q4T8)
  5-methyltetrahydropteroyltri-L-glutamate + L-homocysteine = tetrahydropteroyltri-L-glutamate + L-methionine [RHEA:21196]

Sub-pathway: O-acetyl-L-homoserine from L-homoserine
Step 1 of 1: homoserine O-acetyltransferase (EC 2.3.1.31). Genes: metXA (D3M95_00925, A0A418QA66)
  L-homoserine + acetyl-CoA = O-acetyl-L-homoserine + CoA [RHEA:13701]
